KANK1: predicted functional interactions
Reactome functional interaction network. Organism: Homo sapiens.

KANK1 has a predicted functional interaction (classifier score) with KIF21A (0.96).